Organism: Halorubrum salinarum. Proteins placed by automatic annotation (unreviewed entries).

Other members. Genes: HPS36_11460 (A0A7D3Y1M7)

Pathway: fatty acid beta-oxidation (lipid metabolism) in Halorubrum salinarum.
